Ralstonia solanacearum SL3103
=============================

Carbohydrate-active enzymes of this genome, by CAZy family (locus or protein name [GenBank protein]).
Taxonomy ID: 305
Lineage: cellular organisms; Bacteria; Pseudomonadati; Pseudomonadota; Betaproteobacteria; Burkholderiales; Burkholderiaceae; Ralstonia; species complex; Ralstonia solanacearum
Glycoside Hydrolases (GH) in 44 proteins; GlycosylTransferases (GT) in 34 proteins; Polysaccharide Lyases (PL) in 2 proteins; Carbohydrate Esterases (CE) in 6 proteins; Carbohydrate-Binding Modules (CBM) in 12 proteins

GH3
  CJO93_11085 [AXW57880.1]
  CJO93_12475 [AXW58127.1]
GH5
  endoglucanase, partial (fragment) [ART33510.1]
  CJO93_16680 [AXW59066.1]
GH6+CBM2
  CJO93_00050 [AXW55960.1]
GH13
  CJO93_16950 (TreS) [AXW59114.1]
  CJO93_16920 (TreY) [AXW59109.1]
GH15
  CJO93_20780 [AXW59748.1]
GH18+CBM5
  CJO93_17130 [AXW59142.1]
GH23
  CJO93_16045 [AXW59033.1]
  CJO93_05585 [AXW56922.1]
  CJO93_12780 [AXW58180.1]
  CJO93_11550 [AXW57968.1]
  CJO93_03250 [AXW58862.1]
GH23+CBM50
  CJO93_07510 [AXW57268.1]
GH24
  CJO93_11950 [AXW58964.1]
GH28
  CJO93_08765 [AXW57491.1]
  CJO93_19830 [AXW59598.1]
  CJO93_20070 [AXW60511.1]
GH31
  CJO93_10995 [AXW57866.1]
GH32
  CJO93_22630 [AXW60072.1]
GH37
  CJO93_17140 [AXW59144.1]
GH73
  CJO93_17530 [AXW59210.1]
GH77
  CJO93_16925 (MalQ) [AXW59110.1]
GH102
  CJO93_02920 [AXW56453.1]
GH103
  CJO93_22405 [AXW60031.1]
  CJO93_11770 (MltB) [AXW58007.1]
GH104
  CJO93_08470 [AXW57438.1]
GH166+CE21
  CJO93_05655 [AXW56933.1]
  CJO93_01550 [AXW58837.1]
GH186
  CJO93_01950 [AXW56287.1]
  CJO93_02755 (MdoG) [AXW56424.1]
  CJO93_17060 [AXW59132.1]
GH191
  CJO93_05795 [AXW56961.1]
GHnc
  CJO93_22545 [AXW60058.1]
  CJO93_02810 [AXW56433.1]
  CJO93_19870 [AXW59605.1]
  CJO93_20440 [AXW60522.1]
GHnc+GH13
  CJO93_16955 [AXW59115.1]
GT1
  CJO93_03820 [AXW56610.1]
GT2
  CJO93_06000 [AXW56999.1]
  CJO93_14115 [AXW58417.1]
  CJO93_17195 (PgaC) [AXW59154.1]
  CJO93_05995 [AXW56998.1]
  CJO93_12895 [AXW58199.1]
  CJO93_17720 [AXW59245.1]
  CJO93_02750 [AXW56423.1]
  CJO93_12900 [AXW58200.1]
  CJO93_09720 [AXW57652.1]
  CJO93_17610 [AXW60472.1]
  CJO93_06005 [AXW57000.1]
GT4
  CJO93_21205 [AXW59820.1]
  CJO93_05680 [AXW56938.1]
  CJO93_21185 [AXW59816.1]
  CJO93_06610 [AXW57105.1]
GT5
  CJO93_16960 [AXW59116.1]
GT9
  CJO93_18770 (WaaC) [AXW59418.1]
  CJO93_13430 (WaaF) [AXW58294.1]
  CJO93_12875 (WaaC) [AXW58195.1]
GT19
  CJO93_09195 [AXW57558.1]
GT20
  CJO93_19295 (OtsA) [AXW59507.1]
  CJO93_21685 (OtsA) [AXW59906.1]
GT30
  CJO93_12870 [AXW58194.1]
GT32
  CJO93_17725 [AXW59246.1]
GT51
  CJO93_02400 [AXW56362.1]
  CJO93_03450 (MtgA) [AXW56544.1]
GT83
  CJO93_22175 [AXW60547.1]
  CJO93_09705 [AXW57649.1]
GT104
  CJO93_11075 [AXW57879.1]
GT119
  CJO93_03095 (FtsW) [AXW56481.1]
  CJO93_16175 [AXW58760.1]
GT121
  CJO93_05990 [AXW56997.1]
GT130
  CJO93_09830 [AXW57670.1]
PL3
  CJO93_03455 [AXW56545.1]
PLnc
  CJO93_21190 [AXW59817.1]
CE4
  CJO93_06415 [AXW57072.1]
CE4+GH153
  CJO93_17190 (PgaB) [AXW59153.1]
CE8
  CJO93_23935 [AXW60295.1]
CE11
  CJO93_03135 [AXW56488.1]
CBM32
  CJO93_17150 [AXW59146.1]
CBM48+GH13
  CJO93_16935 (GlgX) [AXW59112.1]
  CJO93_16945 [AXW59113.1]
  CJO93_16930 (TreZ) [AXW59111.1]
CBM50
  CJO93_06280 [AXW57047.1]
  CJO93_10310 [AXW57753.1]
  CJO93_16145 [AXW58754.1]
  CJO93_11040 [AXW57875.1]
CBM63
  CJO93_12240 [AXW58084.1]